Histidine metabolism - Gemella sanguinis
KEGG pathway gsa00340
Organism: Gemella sanguinis (Prokaryotes > Bacteria > Bacilli > Gemella)
Projected from a reference pathway through KEGG orthologs, so not all of it need apply to this organism.
Only part of this genome's gene assignments is listed here.
Class: Metabolism > Amino acid metabolism

[Reactions]
* Imidazole-4-acetaldehyde => Imidazole-4-acetate. Imidazole-4-acetaldehyde + NAD+ + H2O <=> Imidazole-4-acetate + NADH + H+ (R04065, EC 1.2.1.3). Catalysed by aldehyde dehydrogenase (NAD+): FOC50_00740.
